Cellular respiration > oxidative phosphorylation > cytochrome c oxidase complex > core components > component COX6a
Solanum lycopersicum, MapMan bin assignment (PLAZA 5.0)

Identifier: 2.4.5.1.6
Parent bin: Cellular respiration > oxidative phosphorylation > cytochrome c oxidase complex > core components

Genes assigned to this bin (2):
- LOC101247875 (cytochrome c oxidase subunit 6a, mitochondrial)
- LOC101264898 (cytochrome c oxidase subunit 6a, mitochondrial-like)
